Pathway: Fatty acid degradation - Macadamia integrifolia (macadamia nut)
KEGG pathway ming00071
Organism: Macadamia integrifolia (macadamia nut) (Eukaryotes > Plants > Eudicots > Protea family)
Derived from the reference map by orthology, which does not show that the pathway is active here.
Class: Metabolism > Lipid metabolism

## beta-Oxidation (module M00087, complete in this genome)
1. Palmitoyl-CoA => trans-Hexadec-2-enoyl-CoA. Palmitoyl-CoA + FAD <=> trans-Hexadec-2-enoyl-CoA + FADH2 (R01279, EC 1.3.3.6, 1.3.8.7). Catalysed by acyl-CoA oxidase: 122082081, 122089241, 122092067, 122092068; acyl-CoA dehydrogenase: 122092023.
2. trans-Hexadec-2-enoyl-CoA <=> (S)-3-Hydroxyhexadecanoyl-CoA. (S)-3-Hydroxyhexadecanoyl-CoA <=> trans-Hexadec-2-enoyl-CoA + H2O (R04738, EC 4.2.1.17). Catalysed by enoyl-CoA hydratase: 122091086; enoyl-CoA hydratase/3-hydroxyacyl-CoA dehydrogenase: 122070826, 122076058, 122082607, 122091877.
3. (S)-3-Hydroxyhexadecanoyl-CoA <=> 3-Oxopalmitoyl-CoA. (S)-3-Hydroxyhexadecanoyl-CoA + NAD+ <=> 3-Oxopalmitoyl-CoA + NADH + H+ (R04737, EC 1.1.1.211, 1.1.1.35). Catalysed by enoyl-CoA hydratase/3-hydroxyacyl-CoA dehydrogenase: 122070826, 122076058, 122082607, 122091877.
4. 3-Oxopalmitoyl-CoA <=> Tetradecanoyl-CoA + Acetyl-CoA. Tetradecanoyl-CoA + Acetyl-CoA <=> CoA + 3-Oxopalmitoyl-CoA (R03991, EC 2.3.1.16). Catalysed by acetyl-CoA acyltransferase 1: 122059657, 122091845.
5. Tetradecanoyl-CoA => trans-Tetradec-2-enoyl-CoA. Tetradecanoyl-CoA + FAD <=> trans-Tetradec-2-enoyl-CoA + FADH2 (R03990, EC 1.3.3.6, 1.3.8.7). Catalysed by acyl-CoA oxidase: 122082081, 122089241, 122092067, 122092068; acyl-CoA dehydrogenase: 122092023.
6. trans-Tetradec-2-enoyl-CoA <=> (S)-3-Hydroxytetradecanoyl-CoA. (S)-3-Hydroxytetradecanoyl-CoA <=> trans-Tetradec-2-enoyl-CoA + H2O (R04740, EC 4.2.1.17). Catalysed by enoyl-CoA hydratase: 122091086; enoyl-CoA hydratase/3-hydroxyacyl-CoA dehydrogenase: 122070826, 122076058, 122082607, 122091877.
7. (S)-3-Hydroxytetradecanoyl-CoA <=> 3-Oxotetradecanoyl-CoA. (S)-3-Hydroxytetradecanoyl-CoA + NAD+ <=> 3-Oxotetradecanoyl-CoA + NADH (R04739, EC 1.1.1.211, 1.1.1.35). Catalysed by enoyl-CoA hydratase/3-hydroxyacyl-CoA dehydrogenase: 122070826, 122076058, 122082607, 122091877.
8. 3-Oxotetradecanoyl-CoA <=> Lauroyl-CoA + Acetyl-CoA. Lauroyl-CoA + Acetyl-CoA <=> CoA + 3-Oxotetradecanoyl-CoA (R03858, EC 2.3.1.16). Catalysed by acetyl-CoA acyltransferase 1: 122059657, 122091845.
9. Lauroyl-CoA => 2-trans-Dodecenoyl-CoA. Lauroyl-CoA + FAD <=> 2-trans-Dodecenoyl-CoA + FADH2 (R03857, EC 1.3.3.6, 1.3.8.7). Catalysed by acyl-CoA oxidase: 122082081, 122089241, 122092067, 122092068; acyl-CoA dehydrogenase: 122092023.
10. 2-trans-Dodecenoyl-CoA <=> (S)-3-Hydroxydodecanoyl-CoA. (S)-3-Hydroxydodecanoyl-CoA <=> 2-trans-Dodecenoyl-CoA + H2O (R04170, EC 4.2.1.17). Catalysed by enoyl-CoA hydratase: 122091086; enoyl-CoA hydratase/3-hydroxyacyl-CoA dehydrogenase: 122070826, 122076058, 122082607, 122091877.
11. (S)-3-Hydroxydodecanoyl-CoA <=> 3-Oxododecanoyl-CoA. (S)-3-Hydroxydodecanoyl-CoA + NAD+ <=> 3-Oxododecanoyl-CoA + NADH + H+ (R04741, EC 1.1.1.211, 1.1.1.35). Catalysed by enoyl-CoA hydratase/3-hydroxyacyl-CoA dehydrogenase: 122070826, 122076058, 122082607, 122091877.
12. 3-Oxododecanoyl-CoA <=> Decanoyl-CoA + Acetyl-CoA. Decanoyl-CoA + Acetyl-CoA <=> CoA + 3-Oxododecanoyl-CoA (R04742, EC 2.3.1.16). Catalysed by acetyl-CoA acyltransferase 1: 122059657, 122091845.
13. Decanoyl-CoA => trans-Dec-2-enoyl-CoA. Decanoyl-CoA + FAD <=> trans-Dec-2-enoyl-CoA + FADH2 (R04754, EC 1.3.3.6, 1.3.8.7). Catalysed by acyl-CoA oxidase: 122082081, 122089241, 122092067, 122092068; acyl-CoA dehydrogenase: 122092023.
14. trans-Dec-2-enoyl-CoA <=> (S)-Hydroxydecanoyl-CoA. (S)-Hydroxydecanoyl-CoA <=> trans-Dec-2-enoyl-CoA + H2O (R04744, EC 4.2.1.17). Catalysed by enoyl-CoA hydratase: 122091086; enoyl-CoA hydratase/3-hydroxyacyl-CoA dehydrogenase: 122070826, 122076058, 122082607, 122091877.
15. (S)-Hydroxydecanoyl-CoA <=> 3-Oxodecanoyl-CoA. (S)-Hydroxydecanoyl-CoA + NAD+ <=> 3-Oxodecanoyl-CoA + NADH + H+ (R04743, EC 1.1.1.211, 1.1.1.35). Catalysed by enoyl-CoA hydratase/3-hydroxyacyl-CoA dehydrogenase: 122070826, 122076058, 122082607, 122091877.
16. 3-Oxodecanoyl-CoA <=> Octanoyl-CoA + Acetyl-CoA. Octanoyl-CoA + Acetyl-CoA <=> CoA + 3-Oxodecanoyl-CoA (R03778, EC 2.3.1.16). Catalysed by acetyl-CoA acyltransferase 1: 122059657, 122091845.
17. Octanoyl-CoA => trans-Oct-2-enoyl-CoA. Octanoyl-CoA + FAD <=> trans-Oct-2-enoyl-CoA + FADH2 (R03777, EC 1.3.3.6, 1.3.8.7). Catalysed by acyl-CoA oxidase: 122082081, 122089241, 122092067, 122092068; acyl-CoA dehydrogenase: 122092023.
18. trans-Oct-2-enoyl-CoA <=> (S)-3-Hydroxyoctanoyl-CoA. (S)-3-Hydroxyoctanoyl-CoA <=> trans-Oct-2-enoyl-CoA + H2O (R04746, EC 4.2.1.17). Catalysed by enoyl-CoA hydratase: 122091086; enoyl-CoA hydratase/3-hydroxyacyl-CoA dehydrogenase: 122070826, 122076058, 122082607, 122091877.
19. (S)-3-Hydroxyoctanoyl-CoA <=> 3-Oxooctanoyl-CoA. (S)-3-Hydroxyoctanoyl-CoA + NAD+ <=> 3-Oxooctanoyl-CoA + NADH + H+ (R04745, EC 1.1.1.211, 1.1.1.35). Catalysed by enoyl-CoA hydratase/3-hydroxyacyl-CoA dehydrogenase: 122070826, 122076058, 122082607, 122091877.
20. 3-Oxooctanoyl-CoA <=> Hexanoyl-CoA + Acetyl-CoA. Hexanoyl-CoA + Acetyl-CoA <=> CoA + 3-Oxooctanoyl-CoA (R04747, EC 2.3.1.16). Catalysed by acetyl-CoA acyltransferase 1: 122059657, 122091845.
21. Hexanoyl-CoA => trans-Hex-2-enoyl-CoA. Hexanoyl-CoA + FAD <=> trans-Hex-2-enoyl-CoA + FADH2 (R04751, EC 1.3.3.6, 1.3.8.7). Catalysed by acyl-CoA oxidase: 122082081, 122089241, 122092067, 122092068; acyl-CoA dehydrogenase: 122092023.
22. trans-Hex-2-enoyl-CoA <=> (S)-Hydroxyhexanoyl-CoA. (S)-Hydroxyhexanoyl-CoA <=> trans-Hex-2-enoyl-CoA + H2O (R04749, EC 4.2.1.17). Catalysed by enoyl-CoA hydratase: 122091086; enoyl-CoA hydratase/3-hydroxyacyl-CoA dehydrogenase: 122070826, 122076058, 122082607, 122091877.
23. (S)-Hydroxyhexanoyl-CoA <=> 3-Oxohexanoyl-CoA. (S)-Hydroxyhexanoyl-CoA + NAD+ <=> 3-Oxohexanoyl-CoA + NADH + H+ (R04748, EC 1.1.1.211, 1.1.1.35). Catalysed by enoyl-CoA hydratase/3-hydroxyacyl-CoA dehydrogenase: 122070826, 122076058, 122082607, 122091877.
24. 3-Oxohexanoyl-CoA <=> Butanoyl-CoA + Acetyl-CoA. Acetyl-CoA + Butanoyl-CoA <=> CoA + 3-Oxohexanoyl-CoA (R01177, EC 2.3.1.16, 2.3.1.9). Catalysed by acetyl-CoA C-acetyltransferase: 122070379, 122076681; acetyl-CoA acyltransferase 1: 122059657, 122091845.
25. Butanoyl-CoA => Crotonoyl-CoA. Butanoyl-CoA + FAD <=> FADH2 + Crotonoyl-CoA (R01175, EC 1.3.3.6, 1.3.8.7). Catalysed by acyl-CoA oxidase: 122082081, 122089241, 122092067, 122092068; acyl-CoA dehydrogenase: 122092023.
26. Crotonoyl-CoA <=> (S)-3-Hydroxybutanoyl-CoA. (S)-3-Hydroxybutanoyl-CoA <=> Crotonoyl-CoA + H2O (R03026, EC 4.2.1.17). Catalysed by enoyl-CoA hydratase: 122091086; enoyl-CoA hydratase/3-hydroxyacyl-CoA dehydrogenase: 122070826, 122076058, 122082607, 122091877.
27. (S)-3-Hydroxybutanoyl-CoA <=> Acetoacetyl-CoA. (S)-3-Hydroxybutanoyl-CoA + NAD+ <=> Acetoacetyl-CoA + NADH + H+ (R01975, EC 1.1.1.35). Catalysed by enoyl-CoA hydratase/3-hydroxyacyl-CoA dehydrogenase: 122070826, 122076058, 122082607, 122091877.
28. Acetoacetyl-CoA <=> Acetyl-CoA. 2 Acetyl-CoA <=> CoA + Acetoacetyl-CoA (R00238, EC 2.3.1.16, 2.3.1.9). Catalysed by acetyl-CoA C-acetyltransferase: 122070379, 122076681; acetyl-CoA acyltransferase 1: 122059657, 122091845.

## Further reactions
* Hexadecanoic acid <=> Palmitoyl-CoA. ATP + Hexadecanoic acid + CoA <=> AMP + Palmitoyl-CoA + Diphosphate (R01280, EC 6.2.1.3). Catalysed by long-chain-fatty-acid---CoA ligase: 122061799, 122064539, 122068712, 122074473, 122081164, 122082389, 122091422, 122094040.
* cis,cis-3,6-Dodecadienoyl-CoA <=> trans,cis-Lauro-2,6-dienoyl-CoA (R04756, EC 5.3.3.8). Catalysed by Delta3-Delta2-enoyl-CoA isomerase: 122066996, 122069068, 122081190, 122089781.
* Primary alcohol <=> Aldehyde. Primary alcohol + NAD+ <=> Aldehyde + NADH + H+ (R00623, EC 1.1.1.1). Catalysed by S-(hydroxymethyl)glutathione dehydrogenase / alcohol dehydrogenase: 122057663, 122070139, 122081262, 122083106, 122083568, 122084601, 122085401, 122085878; alcohol dehydrogenase class-P: 122061456, 122065183, 122065188, 122065190, 122065191, 122085959, 122086002, 122086015, 122086027, 122088950, 122088951, 122089443, 122094279.
* Aldehyde <=> Fatty acid. Aldehyde + NAD+ + H2O <=> Fatty acid + NADH + H+ (R00631, EC 1.2.1.3). Catalysed by aldehyde dehydrogenase (NAD+): 122076916, 122078894, 122079037, 122080229, 122083827, 122090817, 122091587, 122091898; aldehyde dehydrogenase family 7 member A1: 122090163.
* Fatty acid => omega-Hydroxy fatty acid. Fatty acid + Oxygen + [Reduced NADPH---hemoprotein reductase] <=> omega-Hydroxy fatty acid + [Oxidized NADPH---hemoprotein reductase] + H2O (R01348, EC 1.14.14.80). Catalysed by long-chain fatty acid omega-monooxygenase: 122079083, 122087125; long-chain fatty acid omega-monooxygenase: 122077509.

## Modules complete in this genome
* beta-Oxidation, acyl-CoA synthesis (M00086)
* beta-Oxidation (M00087)
